AGORA2 Enterococcus mundtii QU 25, a genome-scale metabolic model of Enterococcus mundtii QU 25: subsystems with one or two reactions

Benzoate degradation
1. 4-oxalocrotonate tautomerase, EC 5.3.2.6
   2-Hydroxymuconate ⇌ 4-Oxalocrotonate  (cytosol)
   Genes: EMQU_RS04840

Tryptophan metabolism
1. Acetyl Coenzyme A C-Acetyltransferase, EC 2.3.1.9
   2 Acetyl-CoA ⇌ Acetoacetyl-CoA + Coenzyme A  (cytosol)
   Genes: EMQU_RS05170 or EMQU_RS05170

Butanoate metabolism
1. acetolactate decarboxylase, EC 4.1.1.5
   (S)-2-Acetolactate + proton → (R)-Acetoin + Carbon dioxide  (cytosol)
   Genes: EMQU_RS08795
2. succinate-semialdehyde dehydrogenase (NADP), reversible, EC 1.2.1.16
   Water + Nicotinamide adenine dinucleotide phosphate + Succinic semialdehyde ⇌ 2 proton + Nicotinamide adenine dinucleotide phosphate - reduced + Succinate  (cytosol)
   Genes: EMQU_RS01280

Phosphonate and phosphinate metabolism
1. 2 aminoethylphosphonate pyruvate transaminase, EC 2.6.1.37
   (2-Aminoethyl)phosphonate + Pyruvate → L-alanine + Phosphonoacetaldehyde  (cytosol)
   Genes: EMQU_RS08875

Biotin metabolism
1. adenosylmethionine-8-amino-7-oxononanoate transaminase, EC 2.6.1.62
   8-Amino-7-oxononanoate + S-Adenosyl-L-methionine ⇌ S-Adenosyl-4-methylthio-2-oxobutanoate + 7,8-Diaminononanoate  (cytosol)
   Genes: EMQU_RS11925
2. biotin-carboxyl-carrier-protein:carbon-dioxide ligase (ADP-forming)
   Holocarboxylase (biotin covalent bound to Lys residue of apoC) + ATP + Bicarbonate → ADP + Carboxybiotin-carboxyl-carrier protein + proton + hydrogenphosphate  (cytosol)
   Genes: EMQU_RS04730 and EMQU_RS13880 and unknown gene and EMQU_RS04720

Ascorbate and aldarate metabolism
1. L-ascorbate 6-phosphate lactonase, EC 3.1.1.-
   L-ascorbate-6-phosphate + Water → 3-keto-L-gulonate-6-phosphate + proton  (cytosol)
   Genes: EMQU_RS10060

Heme synthesis
1. Coproporphyrinogen Oxidase (O2 Required), EC 1.3.3.3
   Coproporphyrinogen III + 2 proton + O2 → 2 Carbon dioxide + 2 Water + Protoporphyrinogen IX  (cytosol)
   Genes: EMQU_RS08125

Vitamin B6 metabolism
1. Erythrose 4-phosphate dehydrogenase, EC 1.2.1.72
   D-Erythrose 4-phosphate + Water + Nicotinamide adenine dinucleotide ⇌ 4-Phospho-D-erythronate + 2 proton + Nicotinamide adenine dinucleotide - reduced  (cytosol)
   Genes: EMQU_RS09840
2. Pyridoxine biosynthesis glutamine amidotransferase, EC 2.4.2.-
   Glyceraldehyde 3-phosphate + L-glutamine + D-ribulose 5-phosphate(2-) → L-glutamate + 3 Water + proton + hydrogenphosphate + Pyridoxal 5-phosphate  (cytosol)

Nucleotide sugar metabolism
1. Glucose-1-Phosphate Thymidylyltransferase, EC 2.7.7.24
   dTTP + D-Glucose 1-phosphate + proton → dTDP-glucose(2-) + Diphosphate  (cytosol)
   Genes: EMQU_RS04360
2. DTDPglucose 4, 6-Dehydratase, EC 4.2.1.46
   dTDP-glucose(2-) → dTDP-4-dehydro-6-deoxy-alpha-D-glucose(2-) + Water  (cytosol)
   Genes: EMQU_RS04370 or EMQU_RS04430

Urea cycle
1. L-Glutamate 5-Semialdehyde Dehydratase (Spontaneous)
   L-Glutamate 5-semialdehyde → 1-Pyrroline-5-carboxylate + Water + proton  (cytosol)
2. ornithine carbamoyltransferase, EC 2.1.3.3
   Carbamoyl phosphate + Ornithine ⇌ L-citrulline + proton + hydrogenphosphate  (cytosol)
   Genes: EMQU_RS08315

tRNA Charging
1. Glutamyl-tRNA synthetase, EC 6.1.1.17
   ATP + L-glutamate + tRNA (Glu) → AMP + L-Glutamyl-tRNA(Glu) + Diphosphate  (cytosol)
   Genes: EMQU_RS13575

Miscellaneous
1. Carboxylic Acid Dissociation, EC 4.2.1.1
   Carbon dioxide + Water ⇌ proton + Bicarbonate  (cytosol)

Histidine metabolism
1. Imidazole Acetaldeyde Dehydrogenase, EC 1.2.1.3
   Water + imidazole-4-acetaldehyde + Nicotinamide adenine dinucleotide → 2 proton + imidazol-4-ylacetate + Nicotinamide adenine dinucleotide - reduced  (cytosol)
   Genes: EMQU_RS02365

Unassigned
1. Oxaloacetate Decarboxylase, EC 1.1.1.38, 1.1.1.40, 4.1.1.-, 4.1.1.3
   proton + Oxaloacetate → Carbon dioxide + Pyruvate  (cytosol)
   Genes: EMQU_RS08705 or EMQU_RS08740 or EMQU_RS08735
2. ATP:(R)-Glycerate 3-Phosphotransferase Ec:2.7.1.31
   ATP + D-glycerate → 3-Phospho-D-glycerate + ADP + proton  (cytosol)
   Genes: EMQU_RS10485

Aminophosphonate metabolism
1. phosphonoacetaldehyde hydrolase, EC 3.11.1.1
   Water + Phosphonoacetaldehyde → Acetaldehyde + hydrogenphosphate  (cytosol)
   Genes: EMQU_RS08870

Oxidative phosphorylation
1. Inorganic Diphosphatase, EC 3.6.1.1
   Water + Diphosphate → proton + 2 hydrogenphosphate  (cytosol)
   Genes: EMQU_RS05555

Lipoate metabolism
1. RE1944, EC 2.3.1.65
   ATP + Lipoate ⇌ lipoyl-AMP(1-) + Diphosphate  (cytosol)
   Genes: EMQU_RS03685

Lipopolysaccharide biosynthesis
1. dTDP-4-dehydrorhamnose reductase, reversible, EC 1.1.1.133
   dTDP-4-dehydro-6-deoxy-L-mannose(2-) + proton + Nicotinamide adenine dinucleotide phosphate - reduced ⇌ dTDP-L-rhamnose + Nicotinamide adenine dinucleotide phosphate  (cytosol)
   Genes: EMQU_RS04375

Others
1. Peptide-methionine thioredoxin-disulfide S-oxidoreductase
   Water + Peptide-L-methionine + Oxidized thioredoxin ⇌ Peptide-L-methionine (R)-S-oxide + Reduced thioredoxin  (cytosol)
   Genes: EMQU_RS00805

Sulfur metabolism
1. Thioredoxin reductase (EC 1.8.1.9)
   proton + Nicotinamide adenine dinucleotide phosphate - reduced + Oxidized thioredoxin ⇌ Nicotinamide adenine dinucleotide phosphate + Reduced thioredoxin  (cytosol)
   Genes: EMQU_RS03300 or EMQU_RS09405